Organism: Digitaria exilis
Source: MapMan bin assignment (PLAZA 5.0)

Genes assigned to this bin (5):
Dexi3A01G0019300, Dexi3A01G0020590, Dexi3B01G0019780, Dexi3B01G0021130, Dexi7B01G0013100

MapMan bin: DNA damage response > homologous recombination repair (HR) > BRCA1-BARD1 DNA-damage response heterodimer > component BRCA1/BARD1
Identifier: 14.3.1.1
Parent bin: DNA damage response > homologous recombination repair (HR) > BRCA1-BARD1 DNA-damage response heterodimer
